MapMan bin: Chromatin organisation > post-translational histone modification > histone deacetylation > HD1 histone deacetylase family > class-III histone deacetylase
Species: Durio zibethinus
Database: MapMan bin assignment (PLAZA 5.0)
Identifier: 12.3.2.1.3
Parent bin: Chromatin organisation > post-translational histone modification > histone deacetylation > HD1 histone deacetylase family

Genes assigned to this bin (2):
- Duzib150G0622
- Duzib168G0725
